Complex: Predicted complex FPGT-NARF-ZNF691-ZNF888
Organism: Homo sapiens
Complex Portal accession: CPX-18587

Components:
- FPGT (Fucose-1-phosphate guanylyltransferase, UniProt O14772)
- ZNF888 (Zinc finger protein 888, UniProt P0CJ79)
- ZNF691 (Zinc finger protein 691, UniProt Q5VV52)
- NARF (Nuclear prelamin A recognition factor, UniProt Q9UHQ1)

hu.MAP: huMAP3_02100.1
Evidence: machine learning method evidence used in automatic assertion (ECO:0008004)